Type IV secretion system in Sediminicola YIK13

Genome GCF_001430825.1 (Bacteroidota); 2 of 18 orthologous groups present.

- VirB4, Type IV secretion system ATPase VirB4 (COG3451): SB49_RS14240 (WP_062057862.1, 807 aa)
- VirD4, Type IV secretion/DNA transfer system ATPase VirD4/TraG/TraD (COG3505): SB49_RS14180 (WP_062057829.1, 531 aa)
Not found in this genome: VirB1 (COG6031), VirB2 (COG3838), VirB3 (COG3702), VirB5 (COG6032), VirB6 (COG3704), VirB7 (COG6033), VirB8 (COG3736), VirB9 (COG3504), VirB10 (COG2948), VirB11 (COG0630), VirD2 (COG3843), VirJ (COG3946), TraF (COG4959), TrbD (COG5268), TrbF (COG3701), TrbL (COG3846)
